# Pyruvate metabolism - Clostridium sporogenes
KEGG pathway cld00620
Organism: Clostridium sporogenes (Prokaryotes > Bacteria > Clostridia > Clostridium)
The steps and any description are KEGG's general ones. This genome's genes are matched to them by orthology.
Class: Metabolism > Carbohydrate metabolism

Pyruvate oxidation, pyruvate => acetyl-CoA (module M00307, complete in this genome):
(1) Pyruvate + Thiamin diphosphate => 2-(alpha-Hydroxyethyl)thiamine diphosphate. Reaction R00014. No gene is listed for this step.
(2) 2-(alpha-Hydroxyethyl)thiamine diphosphate + Enzyme N6-(lipoyl)lysine => [Dihydrolipoyllysine-residue acetyltransferase] S-acetyldihydrolipoyllysine + Thiamin diphosphate. Reaction R03270. No gene is listed for this step.
(3) [Dihydrolipoyllysine-residue acetyltransferase] S-acetyldihydrolipoyllysine <=> Acetyl-CoA + Enzyme N6-(dihydrolipoyl)lysine. Acetyl-CoA + Enzyme N6-(dihydrolipoyl)lysine <=> CoA + [Dihydrolipoyllysine-residue acetyltransferase] S-acetyldihydrolipoyllysine (R02569, EC 2.3.1.12). Catalysed by pyruvate dehydrogenase E2 component (dihydrolipoyllysine-residue acetyltransferase): pdhC (CLSPO_c16920).
  Alternative to steps 1-3: Pyruvate => Acetyl-CoA. Pyruvate + CoA + NAD+ <=> Acetyl-CoA + CO2 + NADH + H+ (R00209, EC 1.2.1.104). Catalysed by dihydrolipoyl dehydrogenase: lpd1 (CLSPO_c07310), lpd2 (CLSPO_c16930); pyruvate dehydrogenase E2 component (dihydrolipoyllysine-residue acetyltransferase): pdhC. Alternatively: 2 Reduced ferredoxin + Acetyl-CoA + CO2 + 2 H+ <=> 2 Oxidized ferredoxin + Pyruvate + CoA (R01196, EC 1.2.7.1, 1.2.7.11). Catalysed by 2-oxoglutarate/2-oxoacid ferredoxin oxidoreductase subunit alpha: vorB (CLSPO_c35850); 2-oxoglutarate/2-oxoacid ferredoxin oxidoreductase subunit beta: vorA2 (CLSPO_c35840); pyruvate-ferredoxin/flavodoxin oxidoreductase: nifJ1 (CLSPO_c11910), nifJ2 (CLSPO_c28330). Alternatively: Pyruvate + CoA + Oxidized flavodoxin <=> Acetyl-CoA + CO2 + Reduced flavodoxin (R10866, EC 1.2.8.1). Catalysed by pyruvate-ferredoxin/flavodoxin oxidoreductase: nifJ1, nifJ2.
(4) Enzyme N6-(dihydrolipoyl)lysine <=> Enzyme N6-(lipoyl)lysine. Enzyme N6-(dihydrolipoyl)lysine + NAD+ <=> Enzyme N6-(lipoyl)lysine + NADH + H+ (R07618, EC 1.8.1.4). Catalysed by dihydrolipoyl dehydrogenase: lpd1, lpd2.

Phosphate acetyltransferase-acetate kinase pathway, acetyl-CoA => acetate (module M00579, complete in this genome):
(1) Acetyl-CoA <=> Acetyl phosphate. Acetyl-CoA + Orthophosphate <=> CoA + Acetyl phosphate (R00230, EC 2.3.1.8). Catalysed by phosphate acetyltransferase: pta (CLSPO_c25590).
(2) Acetyl phosphate <=> Acetate. ATP + Acetate <=> ADP + Acetyl phosphate (R00315, EC 2.7.2.1). Catalysed by acetate kinase: ackA (CLSPO_c25580).

Further reactions:
  Pyruvate <=> Phosphoenolpyruvate. ATP + Pyruvate + Orthophosphate <=> AMP + Phosphoenolpyruvate + Diphosphate (R00206, EC 2.7.9.1). Catalysed by pyruvate, orthophosphate dikinase: ppdK (CLSPO_c30320).
  Phosphoenolpyruvate => Pyruvate. ATP + Pyruvate <=> ADP + Phosphoenolpyruvate (R00200, EC 2.7.1.40). Catalysed by pyruvate kinase: pyk (CLSPO_c35280).
  Acetyl-CoA + Formate <=> Pyruvate. Acetyl-CoA + Formate <=> CoA + Pyruvate (R00212, EC 2.3.1.54). Catalysed by formate C-acetyltransferase: pfl (CLSPO_c33180).
  Acetyl-CoA => Acetoacetyl-CoA. 2 Acetyl-CoA <=> CoA + Acetoacetyl-CoA (R00238, EC 2.3.1.9). Catalysed by acetyl-CoA C-acetyltransferase: thlA (CLSPO_c33030).
  (S)-Malate <=> Pyruvate. (S)-Malate + NAD+ <=> Pyruvate + CO2 + NADH + H+ (R00214, EC 1.1.1.38). Catalysed by malate dehydrogenase (oxaloacetate-decarboxylating): CLSPO_c02430.
  Pyruvate => Oxaloacetate. ATP + Pyruvate + HCO3- <=> ADP + Orthophosphate + Oxaloacetate (R00344, EC 6.4.1.1). Catalysed by pyruvate carboxylase: pyc (CLSPO_c34320).
  Acetyl-CoA => Malonyl-CoA. ATP + Acetyl-CoA + HCO3- <=> ADP + Orthophosphate + Malonyl-CoA (R00742, EC 6.4.1.2). Catalysed by acetyl-CoA carboxylase, biotin carboxylase subunit: accC (CLSPO_c37800); acetyl-CoA carboxylase carboxyl transferase subunit alpha: accA (CLSPO_c37780); acetyl-CoA carboxylase carboxyl transferase subunit beta: accD (CLSPO_c37790); acetyl-CoA carboxylase biotin carboxyl carrier protein: CLSPO_c37820.
  (R)-Lactate <=> Pyruvate. (R)-Lactate + NAD+ <=> Pyruvate + NADH + H+ (R00704, EC 1.1.1.28). Catalysed by D-lactate dehydrogenase: ldhD (CLSPO_c34030).
  Phosphoenolpyruvate => Pyruvate. Nucleoside triphosphate + Pyruvate <=> NDP + Phosphoenolpyruvate (R02320, EC 2.7.1.40). Catalysed by pyruvate kinase: pyk.
  (S)-Malate <=> Fumarate. (S)-Malate <=> Fumarate + H2O (R01082, EC 4.2.1.2). Catalysed by fumarate hydratase subunit alpha: CLSPO_c36040; fumarate hydratase subunit beta: fumB (CLSPO_c36030).
  (S)-Lactate <=> Pyruvate. (S)-Lactate + NAD+ <=> Pyruvate + NADH + H+ (R00703, EC 1.1.1.27). Catalysed by L-lactate dehydrogenase: ldh (CLSPO_c15460).
  (S)-Lactate <=> (R)-Lactate (R01450, EC 5.1.2.1). Catalysed by lactate racemase: CLSPO_c18050, CLSPO_c20260.
  Acetaldehyde <=> Acetyl-CoA. Acetaldehyde + CoA + NAD+ <=> Acetyl-CoA + NADH + H+ (R00228, EC 1.2.1.10). Catalysed by acetaldehyde dehydrogenase (acetylating): adhE2 (CLSPO_c21210); acetaldehyde dehydrogenase / alcohol dehydrogenase: adhE1 (CLSPO_c03750).
  Acetaldehyde <=> Acetate. Acetaldehyde + NAD+ + H2O <=> Acetate + NADH + H+ (R00710, EC 1.2.1.3). Catalysed by aldehyde dehydrogenase (NAD+): CLSPO_c11090.
  Ethanol <=> Acetaldehyde. Ethanol + NAD+ <=> Acetaldehyde + NADH + H+ (R00754, EC 1.1.1.1). Catalysed by acetaldehyde dehydrogenase / alcohol dehydrogenase: adhE1.
  (R)-S-Lactoylglutathione => (R)-Lactate. (R)-S-Lactoylglutathione + H2O <=> Glutathione + (R)-Lactate (R01736, EC 3.1.2.6). Catalysed by hydroxyacylglutathione hydrolase: CLSPO_c31510.
  Methylglyoxal <=> (S)-Lactaldehyde. (S)-Lactaldehyde + NADP+ <=> Methylglyoxal + NADPH + H+ (R02260, EC 1.1.1.283). Catalysed by methylglyoxal/glyoxal reductase: CLSPO_c09850.
  (R)-S-Lactoylglutathione <=> Methylglyoxal. (R)-S-Lactoylglutathione <=> Glutathione + Methylglyoxal (R02530, EC 4.4.1.5). Catalysed by lactoylglutathione lyase: CLSPO_c06550.

Compounds on the reference map, across all species:
Pyruvate; Acetyl-CoA; Acetate; Oxaloacetate; Succinate; Formate; Thiamin diphosphate; Phosphoenolpyruvate; Malonyl-CoA; Acetaldehyde; Fumarate; (S)-Malate; (S)-Lactate; Acetyl phosphate; (R)-Lactate; Acetoacetyl-CoA; (S)-Lactaldehyde; Ethanol; Methylglyoxal; (R)-Lactaldehyde; (R)-2-Hydroxybutane-1,2,4-tricarboxylate; (R)-2-Ethylmalate; alpha-Isopropylmalate; Acetylenedicarboxylate; (R)-S-Lactoylglutathione; 2-Hydroxyethylenedicarboxylate; 2-(alpha-Hydroxyethyl)thiamine diphosphate; Acetyl adenylate; 2-Propylmalate; Enzyme N6-(lipoyl)lysine; Enzyme N6-(dihydrolipoyl)lysine; [Dihydrolipoyllysine-residue acetyltransferase] S-acetyldihydrolipoyllysine

Modules complete in this genome:
  Phosphate acetyltransferase-acetate kinase pathway, acetyl-CoA => acetate (M00579)
  Pyruvate oxidation, pyruvate => acetyl-CoA (M00307)

Related pathways:
  Glycolysis / Gluconeogenesis; Citrate cycle (TCA cycle); Fatty acid biosynthesis; Alanine, aspartate and glutamate metabolism; Glycine, serine and threonine metabolism; Valine, leucine and isoleucine biosynthesis; Lysine biosynthesis; Glyoxylate and dicarboxylate metabolism; Propanoate metabolism; Butanoate metabolism; Nicotinate and nicotinamide metabolism
